One subsystem of Lactobacillus silagincola strain IWT5 (Tjmoutinho/Lactobacillus), a genome-scale metabolic model of Secundilactobacillus silagincola: 5 reactions and 6 genes.
The model file names no subsystems; reactions are grouped by the subsystem or pathway that their identifiers have in BiGG, VMH, KEGG or MetaCyc, so a group may be only a fragment of its pathway.

1. ATP:D-glyceraldehyde 3-phosphotransferase, EC 2.7.1.28
   ATP + D-Glyceraldehyde <=> ADP + H+ + Glyceraldehyde3-phosphate  (cytosol)
   Genes: 1714681_._3_._peg_._48

2. D-Glucitol:NAD+ 2-oxidoreductase, EC 1.1.1.124, 1.1.1.138, 1.1.1.14
   NAD + Sorbitol <=> NADH + H+ + D-Fructose  (cytosol)
   Genes: 1714681_._3_._peg_._831

3. ATP:D-fructose 1-phosphotransferase, EC 2.7.1.3
   ATP + D-Fructose <=> ADP + H+ + D-fructose-1-phosphate  (cytosol)
   Genes: 1714681_._3_._peg_._661

4. ATP:D-fructose-1-phosphate 6-phosphotransferase, EC 2.7.1.56
   ATP + D-fructose-1-phosphate <=> ADP + H+ + D-fructose-1,6-bisphosphate  (cytosol)
   Genes: 1714681_._3_._peg_._542

5. L-Rhamnulose-1-phosphate lactaldehyde-lyase, EC 4.1.2.19
   L-Rhamnulose 1-phosphate <=> Glycerone-phosphate + L-Lactaldehyde  (cytosol)
   Genes: 1714681_._3_._peg_._1357 or 1714681_._3_._peg_._1741

Subsystem: Fructose and mannose metabolism